Organism: Eucalyptus grandis

Inferred computationally, by protein orthology, from the curated rice pathway; names of forms and residue numbers follow that pathway's proteins.

Steps (the source gives no order):

Reaction 1: Localization of CP1
Outputs: Homologues of CP1
Compartment: extracellular region
Where:
  Homologues of CP1 = any of LOC104449302, LOC104447866

Reaction 2: Localization of DEX1
Outputs: LOC104433120
Compartment: endoplasmic reticulum membrane

Reaction 3: Localization of DPW
Outputs: LOC104414834
Compartment: plastid

Participating genes (4): LOC104414834, LOC104433120, LOC104447866, LOC104449302

Pathway: Anther and pollen development
Plant Reactome R-EGR-8986768; GO: anther development (GO:0048653)

Part of: Reproductive structure development